Transport, Inner Membrane in Porphyrobacter donghaensis DSM 16220
Subsystem of EMBL GEMs Porphyrobacter donghaensis DSM 16220, a genome-scale metabolic model of Porphyrobacter donghaensis DSM 16220. It holds 100 reactions and 19 genes.
The model file names no subsystems; reactions are grouped by the subsystem or pathway that their identifiers have in BiGG, VMH, KEGG or MetaCyc, so a group may be only a fragment of its pathway.

reaction | equation | compartment | EC | gene rule | PMID
2-Acyl-sn-glycero-3-phosphoethanolamine (n-C12:0) transporter via facilitated diffusion (periplasm) | 2-Acyl-sn-glycero-3-phosphoethanolamine (n-C12:0) [periplasm] → 2-Acyl-sn-glycero-3-phosphoethanolamine (n-C12:0) [cytosol] | several | - | - | -
2-Acyl-sn-glycero-3-phosphoethanolamine (n-C14:0) transporter via facilitated diffusion (periplasm) | 2-Acyl-sn-glycero-3-phosphoethanolamine (n-C14:0) [periplasm] → 2-Acyl-sn-glycero-3-phosphoethanolamine (n-C14:0) [cytosol] | several | - | - | -
2-Acyl-sn-glycero-3-phosphoethanolamine (n-C14:1) transporter via facilitated diffusion (periplasm) | 2-Acyl-sn-glycero-3-phosphoethanolamine (n-C14:1) [periplasm] → 2-Acyl-sn-glycero-3-phosphoethanolamine (n-C14:1) [cytosol] | several | - | - | -
2-Acyl-sn-glycero-3-phosphoethanolamine (n-C16:0) transporter via facilitated diffusion (periplasm) | 2-Acyl-sn-glycero-3-phosphoethanolamine (n-C16:0) [periplasm] → 2-Acyl-sn-glycero-3-phosphoethanolamine (n-C16:0) [cytosol] | several | - | - | -
2-Acyl-sn-glycero-3-phosphoethanolamine (n-C16:1) transporter via facilitated diffusion (periplasm) | 2-Acyl-sn-glycero-3-phosphoethanolamine (n-C16:1) [periplasm] → 2-Acyl-sn-glycero-3-phosphoethanolamine (n-C16:1) [cytosol] | several | - | - | -
2-Acyl-sn-glycero-3-phosphoethanolamine (n-C18:0) transporter via facilitated diffusion (periplasm) | 2-Acyl-sn-glycero-3-phosphoethanolamine (n-C18:0) [periplasm] → 2-Acyl-sn-glycero-3-phosphoethanolamine (n-C18:0) [cytosol] | several | - | - | -
2-Acyl-sn-glycero-3-phosphoethanolamine (n-C18:1) transporter via facilitated diffusion (periplasm) | 2-Acyl-sn-glycero-3-phosphoethanolamine (n-C18:1) [periplasm] → 2-Acyl-sn-glycero-3-phosphoethanolamine (n-C18:1) [cytosol] | several | - | - | -
2-Acyl-sn-glycero-3-phosphoglycerol (n-C12:0) transporter via facilitated diffusion (periplasm) | 2-Acyl-sn-glycero-3-phosphoglycerol (n-C12:0) [periplasm] → 2-Acyl-sn-glycero-3-phosphoglycerol (n-C12:0) [cytosol] | several | - | - | -
2-Acyl-sn-glycero-3-phosphoglycerol (n-C14:0) transporter via facilitated diffusion (periplasm) | 2-Acyl-sn-glycero-3-phosphoglycerol (n-C14:0) [periplasm] → 2-Acyl-sn-glycero-3-phosphoglycerol (n-C14:0) [cytosol] | several | - | - | -
2-Acyl-sn-glycero-3-phosphoglycerol (n-C14:1) transporter via facilitated diffusion (periplasm) | 2-Acyl-sn-glycero-3-phosphoglycerol (n-C14:1) [periplasm] → 2-Acyl-sn-glycero-3-phosphoglycerol (n-C14:1) [cytosol] | several | - | - | -
2-Acyl-sn-glycero-3-phosphoglycerol (n-C16:0) transporter via facilitated diffusion (periplasm) | 2-Acyl-sn-glycero-3-phosphoglycerol (n-C16:0) [periplasm] → 2-Acyl-sn-glycero-3-phosphoglycerol (n-C16:0) [cytosol] | several | - | - | -
2-Acyl-sn-glycero-3-phosphoglycerol (n-C16:1) transporter via facilitated diffusion (periplasm) | 2-Acyl-sn-glycero-3-phosphoglycerol (n-C16:1) [periplasm] → 2-Acyl-sn-glycero-3-phosphoglycerol (n-C16:1) [cytosol] | several | - | - | -
2-Acyl-sn-glycero-3-phosphoglycerol (n-C18:0) transporter via facilitated diffusion (periplasm) | 2-Acyl-sn-glycero-3-phosphoglycerol (n-C18:0) [periplasm] → 2-Acyl-sn-glycero-3-phosphoglycerol (n-C18:0) [cytosol] | several | - | - | -
2-Acyl-sn-glycero-3-phosphoglycerol (n-C18:1) transporter via facilitated diffusion (periplasm) | 2-Acyl-sn-glycero-3-phosphoglycerol (n-C18:1) [periplasm] → 2-Acyl-sn-glycero-3-phosphoglycerol (n-C18:1) [cytosol] | several | - | - | -
2DHGLCNkt tpp | H+ [periplasm] + 2-Dehydro-D-gluconate [periplasm] → H+ [cytosol] + 2-Dehydro-D-gluconate [cytosol] | several | - | - | -
4-hydroxybenzoaldehyde transport in via proton symport  (periplasm) | H+ [periplasm] + 4-Hydroxybenzaldehyde [periplasm] → H+ [cytosol] + 4-Hydroxybenzaldehyde [cytosol] | several | - | - | -
4-hydroxy-L-threonine transport | H+ [periplasm] + 4-Hydroxy-L-threonine [periplasm] ⇌ 4-Hydroxy-L-threonine [cytosol] + H+ [cytosol] | several | - | - | -
Acetate reversible transport via proton symport (periplasm) | Acetate [periplasm] + H+ [periplasm] ⇌ Acetate [cytosol] + H+ [cytosol] | several | - | WP_086607329.1 | -
Aspartate transport via proton symport (2 H) (periplasm) | L-Aspartate [periplasm] + 2 H+ [periplasm] → L-Aspartate [cytosol] + 2 H+ [cytosol] | several | - | WP_086607329.1 | -
L-aspartate transport in via proton symport (periplasm) | L-Aspartate [periplasm] + H+ [periplasm] → L-Aspartate [cytosol] + H+ [cytosol] | several | - | WP_086607319.1 | -
Butanesulfonate transport via ABC system (periplasm) | ATP [cytosol] + H2O [cytosol] + Butanesulfonate [periplasm] → ADP [cytosol] + Butanesulfonate [cytosol] + H+ [cytosol] + Phosphate [cytosol] | several | - | - | -
Benzaldehyde transport in via proton symport (periplasm) | H+ [periplasm] + Benzaldehyde [periplasm] → H+ [cytosol] + Benzaldehyde [cytosol] | several | - | - | -
Benzoate transport in via proton symport (periplasm) | H+ [periplasm] + Benzoate [periplasm] → H+ [cytosol] + Benzoate [cytosol] | several | - | WP_086607329.1 | -
CO2 transporter via diffusion (periplasm) | CO2 [periplasm] ⇌ CO2 [cytosol] | several | - | none (spontaneous) | -
P-cresol transport out via proton antiport (periplasm) | P-Cresol [cytosol] + H+ [periplasm] → H+ [cytosol] + P-Cresol [periplasm] | several | - | - | -
L-carnitine outward transport (H+ antiport) | L-Carnitine [periplasm] + H+ [periplasm] ⇌ L-Carnitine [cytosol] + H+ [cytosol] | several | - | WP_086607877.1 | -
Ethanesulfonate transport via ABC system (periplasm) | ATP [cytosol] + H2O [cytosol] + Ethanesulfonate [periplasm] → ADP [cytosol] + Ethanesulfonate [cytosol] + H+ [cytosol] + Phosphate [cytosol] | several | - | - | -
Ethanol reversible transport via diffusion (periplasm) | Ethanol [periplasm] ⇌ Ethanol [cytosol] | several | - | none (spontaneous) | -
Fatty-acid--CoA ligase (isobutanoate transport via vectoral Co-A coupling) | ATP [cytosol] + CoA [cytosol] + H+ [periplasm] + Isobutyrate [periplasm] → AMP [cytosol] + H+ [cytosol] + Diphosphate [cytosol] + Isobutyryl-CoA [cytosol] | several | - | WP_086607837.1 | -
Fatty-acid--CoA ligase (butanoate transport via vectoral Co-A coupling) | ATP [cytosol] + CoA [cytosol] + Butyrate (n-C4:0) [periplasm] + H+ [periplasm] → AMP [cytosol] + Butanoyl-CoA [cytosol] + H+ [cytosol] + Diphosphate [cytosol] | several | - | WP_086607837.1 | -
Fatty-acid--CoA ligase (isovalerate transport via vectoral Co-A coupling) | ATP [cytosol] + CoA [cytosol] + H+ [periplasm] + 3-Methylbutanoic acid [periplasm] → AMP [cytosol] + H+ [cytosol] + Diphosphate [cytosol] + Isovaleryl-CoA [cytosol] | several | - | WP_086607837.1 | -
Enterochelin transport (secretion) | Enterochelin [cytosol] + H+ [periplasm] → H+ [cytosol] + Enterochelin [periplasm] | several | - | - | -
Formamide transport | Formamide [cytosol] ⇌ Formamide [periplasm] | several | - | - | -
Fumarate transport via proton symport (2 H) (periplasm) | Fumarate [periplasm] + 2 H+ [periplasm] → Fumarate [cytosol] + 2 H+ [cytosol] | several | - | WP_086607329.1 | -
D-galacturonate transport via proton symport, reversible (periplasm) | D-Galacturonate [periplasm] + H+ [periplasm] ⇌ D-Galacturonate [cytosol] + H+ [cytosol] | several | - | WP_086606626.1 or WP_086607530.1 | -
D-glucose transport in via proton symport (periplasm) | D-Glucose [periplasm] + H+ [periplasm] → D-Glucose [cytosol] + H+ [cytosol] | several | - | WP_086608808.1 | -
D-glucuronate transport via proton symport, reversible (periplasm) | D-Glucuronate [periplasm] + H+ [periplasm] ⇌ D-Glucuronate [cytosol] + H+ [cytosol] | several | - | WP_086606626.1 or WP_086607530.1 | -
L-glutamate transport via proton symport, reversible (periplasm) | L-Glutamate [periplasm] + H+ [periplasm] ⇌ L-Glutamate [cytosol] + H+ [cytosol] | several | - | WP_086607319.1 | -
Glycerol-3-phosphate : phosphate antiporter (periplasm) | Phosphate [cytosol] + Glycerol 3-phosphate [periplasm] → Glycerol 3-phosphate [cytosol] + Phosphate [periplasm] | several | - | - | -
Glycerol transport via channel (periplasm) | Glycerol [cytosol] ⇌ Glycerol [periplasm] | several | - | none (spontaneous) | -
Guanine transport via diffusion (periplasm) | Guanine [periplasm] ⇌ Guanine [cytosol] | several | - | - | -
H2O transport via diffusion (periplasm) | H2O [periplasm] ⇌ H2O [cytosol] | several | - | none (spontaneous) | -
H2s transport (periplasm) | Hydrogen sulfide [cytosol] → Hydrogen sulfide [periplasm] | several | - | none (spontaneous) | -
Hexanoate transport via proton symport, reversible (periplasm) | H+ [periplasm] + Hexanoate (n-C6:0) [periplasm] ⇌ H+ [cytosol] + Hexanoate (n-C6:0) [cytosol] | several | - | - | -
3-(3-hydroxyphenyl)propionate transport via proton symport, reversible (periplasm) | 3-(3-hydroxy-phenyl)propionate [periplasm] + H+ [periplasm] ⇌ 3-(3-hydroxy-phenyl)propionate [cytosol] + H+ [cytosol] | several | - | WP_086607215.1 | -
Na+/myo-inositol symporter (periplasm) | Myo-Inositol [periplasm] + Sodium [periplasm] → Myo-Inositol [cytosol] + Sodium [cytosol] | several | - | WP_086609195.1 | -
Isethionate transport via ABC system (periplasm) | ATP [cytosol] + H2O [cytosol] + Isethionic acid [periplasm] → ADP [cytosol] + H+ [cytosol] + Isethionic acid [cytosol] + Phosphate [cytosol] | several | - | - | -
D-Malate transport via proton symport (2 H) (periplasm) | 2 H+ [periplasm] + D-Malate [periplasm] → 2 H+ [cytosol] + D-Malate [cytosol] | several | - | WP_086607329.1 | -
Malate transport via proton symport (2 H) (periplasm) | 2 H+ [periplasm] + L-Malate [periplasm] → 2 H+ [cytosol] + L-Malate [cytosol] | several | - | WP_086607329.1 | -
Melibiose transport in via symport (periplasm) | H+ [periplasm] + Melibiose [periplasm] → H+ [cytosol] + Melibiose [cytosol] | several | - | WP_086607178.1 | -
Methanol reversible transport via diffusion (periplasm) | Methanol [periplasm] ⇌ Methanol [cytosol] | several | - | none (spontaneous) | -
Oxaloacetate transport via proton symport 2 H  periplasm | 2 H+ [periplasm] + Oxaloacetate [periplasm] → 2 H+ [cytosol] + Oxaloacetate [cytosol] | several | - | WP_086607329.1 | -
Orotate transport via proton symport (2 H) (periplasm) | 2 H+ [periplasm] + Orotate [periplasm] → 2 H+ [cytosol] + Orotate [cytosol] | several | - | WP_086607329.1 | -
Oxalate:Formate antiporter (periplasm) | Formate [cytosol] + Oxalate [periplasm] ⇌ Oxalate [cytosol] + Formate [periplasm] | several | - | - | -
Phosphatidate transport via ABC system (n-C12:0, periplasm) | ATP [cytosol] + H2O [cytosol] + 1,2-didodecanoyl-sn-glycerol 3-phosphate [cytosol] → ADP [cytosol] + H+ [cytosol] + Phosphate [cytosol] + 1,2-didodecanoyl-sn-glycerol 3-phosphate [periplasm] | several | - | WP_086606517.1 or WP_086606600.1 or WP_086607276.1 | -
Phosphatidate transport via ABC system (n-C14:0, periplasm) | ATP [cytosol] + H2O [cytosol] + 1,2-ditetradecanoyl-sn-glycerol 3-phosphate [cytosol] → ADP [cytosol] + H+ [cytosol] + Phosphate [cytosol] + 1,2-ditetradecanoyl-sn-glycerol 3-phosphate [periplasm] | several | - | WP_086606517.1 or WP_086606600.1 or WP_086607276.1 | -
Phosphatidate transport via ABC system (n-C14:1, periplasm) | ATP [cytosol] + H2O [cytosol] + 1,2-ditetradec-7-enoyl-sn-glycerol 3-phosphate [cytosol] → ADP [cytosol] + H+ [cytosol] + Phosphate [cytosol] + 1,2-ditetradec-7-enoyl-sn-glycerol 3-phosphate [periplasm] | several | - | WP_086606517.1 or WP_086606600.1 or WP_086607276.1 | -
Phosphatidate transport via ABC system (n-C16:0, periplasm) | ATP [cytosol] + H2O [cytosol] + 1,2-dihexadecanoyl-sn-glycerol 3-phosphate [cytosol] → ADP [cytosol] + H+ [cytosol] + Phosphate [cytosol] + 1,2-dihexadecanoyl-sn-glycerol 3-phosphate [periplasm] | several | - | WP_086606517.1 or WP_086606600.1 or WP_086607276.1 | -
Phosphatidate transport via ABC system (n-C16:1, periplasm) | ATP [cytosol] + H2O [cytosol] + 1,2-dihexadec-9-enoyl-sn-glycerol 3-phosphate [cytosol] → ADP [cytosol] + H+ [cytosol] + Phosphate [cytosol] + 1,2-dihexadec-9-enoyl-sn-glycerol 3-phosphate [periplasm] | several | - | WP_086606517.1 or WP_086606600.1 or WP_086607276.1 | -
Phosphatidate transport via ABC system (n-C18:0, periplasm) | ATP [cytosol] + H2O [cytosol] + 1,2-dioctadecanoyl-sn-glycerol 3-phosphate [cytosol] → ADP [cytosol] + H+ [cytosol] + Phosphate [cytosol] + 1,2-dioctadecanoyl-sn-glycerol 3-phosphate [periplasm] | several | - | WP_086606517.1 or WP_086606600.1 or WP_086607276.1 | -
Phosphatidate transport via ABC system (n-C18:1, periplasm) | ATP [cytosol] + H2O [cytosol] + 1,2-dioctadec-11-enoyl-sn-glycerol 3-phosphate [cytosol] → ADP [cytosol] + H+ [cytosol] + Phosphate [cytosol] + 1,2-dioctadec-11-enoyl-sn-glycerol 3-phosphate [periplasm] | several | - | WP_086606517.1 or WP_086606600.1 or WP_086607276.1 | -
Phosphatidylethanolamine transport via ABC system (n-C12:0, periplasm) | ATP [cytosol] + H2O [cytosol] + Phosphatidylethanolamine (didodecanoyl, n-C12:0) [cytosol] → ADP [cytosol] + H+ [cytosol] + Phosphate [cytosol] + Phosphatidylethanolamine (didodecanoyl, n-C12:0) [periplasm] | several | - | WP_086606517.1 or WP_086606600.1 or WP_086607276.1 | -
Phosphatidylethanolamine transport via ABC system (n-C14:0, periplasm) | ATP [cytosol] + H2O [cytosol] + Phosphatidylethanolamine (ditetradecanoyl, n-C14:0) [cytosol] → ADP [cytosol] + H+ [cytosol] + Phosphate [cytosol] + Phosphatidylethanolamine (ditetradecanoyl, n-C14:0) [periplasm] | several | - | WP_086606517.1 or WP_086606600.1 or WP_086607276.1 | -
Phosphatidylethanolamine transport via ABC system (n-C14:1, periplasm) | ATP [cytosol] + H2O [cytosol] + Phosphatidylethanolamine (ditetradec-7-enoyl, n-C14:1) [cytosol] → ADP [cytosol] + H+ [cytosol] + Phosphate [cytosol] + Phosphatidylethanolamine (ditetradec-7-enoyl, n-C14:1) [periplasm] | several | - | WP_086606517.1 or WP_086606600.1 or WP_086607276.1 | -
Phosphatidylethanolamine transport via ABC system (n-C16:0, periplasm) | ATP [cytosol] + H2O [cytosol] + Phosphatidylethanolamine (dihexadecanoyl, n-C16:0) [cytosol] → ADP [cytosol] + H+ [cytosol] + Phosphate [cytosol] + Phosphatidylethanolamine (dihexadecanoyl, n-C16:0) [periplasm] | several | - | WP_086606517.1 or WP_086606600.1 or WP_086607276.1 | -
Phosphatidylethanolamine transport via ABC system (n-C16:1, periplasm) | ATP [cytosol] + H2O [cytosol] + Phosphatidylethanolamine (dihexadec-9enoyl, n-C16:1) [cytosol] → ADP [cytosol] + H+ [cytosol] + Phosphate [cytosol] + Phosphatidylethanolamine (dihexadec-9enoyl, n-C16:1) [periplasm] | several | - | WP_086606517.1 or WP_086606600.1 or WP_086607276.1 | -
Phosphatidylethanolamine transport via ABC system (n-C18:0, periplasm) | ATP [cytosol] + H2O [cytosol] + Phosphatidylethanolamine (dioctadecanoyl, n-C18:0) [cytosol] → ADP [cytosol] + H+ [cytosol] + Phosphate [cytosol] + Phosphatidylethanolamine (dioctadecanoyl, n-C18:0) [periplasm] | several | - | WP_086606517.1 or WP_086606600.1 or WP_086607276.1 | -
Phosphatidylethanolamine transport via ABC system (n-C18:1, periplasm) | ATP [cytosol] + H2O [cytosol] + Phosphatidylethanolamine (dioctadec-11-enoyl, n-C18:1) [cytosol] → ADP [cytosol] + H+ [cytosol] + Phosphate [cytosol] + Phosphatidylethanolamine (dioctadec-11-enoyl, n-C18:1) [periplasm] | several | - | WP_086606517.1 or WP_086606600.1 or WP_086607276.1 | -
Phosphatidylglycerol transport via ABC system (n-C12:0, periplasm) | ATP [cytosol] + H2O [cytosol] + Phosphatidylglycerol (didodecanoyl, n-C12:0) [cytosol] → ADP [cytosol] + H+ [cytosol] + Phosphate [cytosol] + Phosphatidylglycerol (didodecanoyl, n-C12:0) [periplasm] | several | - | WP_086606517.1 or WP_086606600.1 or WP_086607276.1 | -
Phosphatidylglycerol transport via ABC system (n-C14:0, periplasm) | ATP [cytosol] + H2O [cytosol] + Phosphatidylglycerol (ditetradecanoyl, n-C14:0) [cytosol] → ADP [cytosol] + H+ [cytosol] + Phosphate [cytosol] + Phosphatidylglycerol (ditetradecanoyl, n-C14:0) [periplasm] | several | - | WP_086606517.1 or WP_086606600.1 or WP_086607276.1 | -
Phosphatidylglycerol transport via ABC system (n-C14:1, periplasm) | ATP [cytosol] + H2O [cytosol] + Phosphatidylglycerol (ditetradec-7-enoyl, n-C14:1) [cytosol] → ADP [cytosol] + H+ [cytosol] + Phosphate [cytosol] + Phosphatidylglycerol (ditetradec-7-enoyl, n-C14:1) [periplasm] | several | - | WP_086606517.1 or WP_086606600.1 or WP_086607276.1 | -
Phosphatidylglycerol transport via ABC system (n-C16:0, periplasm) | ATP [cytosol] + H2O [cytosol] + Phosphatidylglycerol (dihexadecanoyl, n-C16:0) [cytosol] → ADP [cytosol] + H+ [cytosol] + Phosphate [cytosol] + Phosphatidylglycerol (dihexadecanoyl, n-C16:0) [periplasm] | several | - | WP_086606517.1 or WP_086606600.1 or WP_086607276.1 | -
Phosphatidylglycerol transport via ABC system (n-C16:1, periplasm) | ATP [cytosol] + H2O [cytosol] + Phosphatidylglycerol (dihexadec-9-enoyl, n-C16:1) [cytosol] → ADP [cytosol] + H+ [cytosol] + Phosphate [cytosol] + Phosphatidylglycerol (dihexadec-9-enoyl, n-C16:1) [periplasm] | several | - | WP_086606517.1 or WP_086606600.1 or WP_086607276.1 | -
Phosphatidylglycerol transport via ABC system (n-C18:0, periplasm) | ATP [cytosol] + H2O [cytosol] + Phosphatidylglycerol (dioctadecanoyl, n-C18:0) [cytosol] → ADP [cytosol] + H+ [cytosol] + Phosphate [cytosol] + Phosphatidylglycerol (dioctadecanoyl, n-C18:0) [periplasm] | several | - | WP_086606517.1 or WP_086606600.1 or WP_086607276.1 | -
Phosphatidylglycerol transport via ABC system (n-C18:1, periplasm) | ATP [cytosol] + H2O [cytosol] + Phosphatidylglycerol (dioctadec-11-enoyl, n-C18:1) [cytosol] → ADP [cytosol] + H+ [cytosol] + Phosphate [cytosol] + Phosphatidylglycerol (dioctadec-11-enoyl, n-C18:1) [periplasm] | several | - | WP_086606517.1 or WP_086606600.1 or WP_086607276.1 | -
Phosphatidylglycerophosphate transport via ABC system (n-C12:0, periplasm) | ATP [cytosol] + H2O [cytosol] + Phosphatidylglycerophosphate (didodecanoyl, n-C12:0) [cytosol] → ADP [cytosol] + H+ [cytosol] + Phosphate [cytosol] + Phosphatidylglycerophosphate (didodecanoyl, n-C12:0) [periplasm] | several | - | WP_086606517.1 or WP_086606600.1 or WP_086607276.1 | -
Phosphatidylglycerophosphate transport via ABC system (n-C14:0, periplasm) | ATP [cytosol] + H2O [cytosol] + Phosphatidylglycerophosphate (ditetradecanoyl, n-C14:0) [cytosol] → ADP [cytosol] + H+ [cytosol] + Phosphate [cytosol] + Phosphatidylglycerophosphate (ditetradecanoyl, n-C14:0) [periplasm] | several | - | WP_086606517.1 or WP_086606600.1 or WP_086607276.1 | -
Phosphatidylglycerophosphate transport via ABC system (n-C14:1, periplasm) | ATP [cytosol] + H2O [cytosol] + Phosphatidylglycerophosphate (ditetradec-7-enoyl, n-C14:1) [cytosol] → ADP [cytosol] + H+ [cytosol] + Phosphate [cytosol] + Phosphatidylglycerophosphate (ditetradec-7-enoyl, n-C14:1) [periplasm] | several | - | WP_086606517.1 or WP_086606600.1 or WP_086607276.1 | -
Phosphatidylglycerophosphate transport via ABC system (n-C16:0, periplasm) | ATP [cytosol] + H2O [cytosol] + Phosphatidylglycerophosphate (dihexadecanoyl, n-C16:0) [cytosol] → ADP [cytosol] + H+ [cytosol] + Phosphate [cytosol] + Phosphatidylglycerophosphate (dihexadecanoyl, n-C16:0) [periplasm] | several | - | WP_086606517.1 or WP_086606600.1 or WP_086607276.1 | -
Phosphatidylglycerophosphate transport via ABC system (n-C16:1, periplasm) | ATP [cytosol] + H2O [cytosol] + Phosphatidylglycerophosphate (dihexadec-9-enoyl, n-C16:1) [cytosol] → ADP [cytosol] + H+ [cytosol] + Phosphate [cytosol] + Phosphatidylglycerophosphate (dihexadec-9-enoyl, n-C16:1) [periplasm] | several | - | WP_086606517.1 or WP_086606600.1 or WP_086607276.1 | -
Phosphatidylglycerophosphate transport via ABC system (n-C18:0, periplasm) | ATP [cytosol] + H2O [cytosol] + Phosphatidylglycerophosphate (dioctadecanoyl, n-C18:0) [cytosol] → ADP [cytosol] + H+ [cytosol] + Phosphate [cytosol] + Phosphatidylglycerophosphate (dioctadecanoyl, n-C18:0) [periplasm] | several | - | WP_086606517.1 or WP_086606600.1 or WP_086607276.1 | -
Phosphatidylglycerophosphate transport via ABC system (n-C18:1, periplasm) | ATP [cytosol] + H2O [cytosol] + Phosphatidylglycerophosphate (dioctadec-11-enoyl, n-C18:1) [cytosol] → ADP [cytosol] + H+ [cytosol] + Phosphate [cytosol] + Phosphatidylglycerophosphate (dioctadec-11-enoyl, n-C18:1) [periplasm] | several | - | WP_086606517.1 or WP_086606600.1 or WP_086607276.1 | -
Inorganic diphosphatase (one proton translocation) (periplasm) | H2O [cytosol] + Diphosphate [cytosol] → 2 Phosphate [cytosol] + H+ [periplasm] | several | 3.6.1.1 | WP_086608075.1 | -
H+/Propionate symporter (periplasm) | H+ [periplasm] + Propionate (n-C3:0) [periplasm] → H+ [cytosol] + Propionate (n-C3:0) [cytosol] | several | - | - | -
L-Prolinylglycine (Pro-Gly) transport via ABC system (periplasm) | ATP [cytosol] + H2O [cytosol] + L-Prolinylglycine [periplasm] → ADP [cytosol] + H+ [cytosol] + Phosphate [cytosol] + L-Prolinylglycine [cytosol] | several | - | - | -
L-proline reversible transport via proton symport (periplasm) | H+ [periplasm] + L-Proline [periplasm] ⇌ H+ [cytosol] + L-Proline [cytosol] | several | - | WP_086607877.1 | -
Na+/Proline-L symporter (periplasm) | Sodium [periplasm] + L-Proline [periplasm] → Sodium [cytosol] + L-Proline [cytosol] | several | - | WP_086608926.1 | -
Putrescine transport via ABC system (periplasm) | ATP [cytosol] + H2O [cytosol] + Putrescine [periplasm] → ADP [cytosol] + H+ [cytosol] + Phosphate [cytosol] + Putrescine [cytosol] | several | 3.6.3.31 | WP_086608881.1 | -
Pyridoxamine import | Pyridoxamine [periplasm] → Pyridoxamine [cytosol] | several | - | - | -
Shikimate transport in via proton symport (periplasm) | H+ [periplasm] + Shikimate [periplasm] → H+ [cytosol] + Shikimate [cytosol] | several | - | WP_086607563.1 or WP_086607877.1 | -
Succinate transport via proton symport (2 H) (periplasm) | 2 H+ [periplasm] + Succinate [periplasm] → 2 H+ [cytosol] + Succinate [cytosol] | several | - | WP_086607329.1 | -
Sulfoacetate transport via ABC system (periplasm) | ATP [cytosol] + H2O [cytosol] + Sulfoacetate [periplasm] → ADP [cytosol] + H+ [cytosol] + Phosphate [cytosol] + Sulfoacetate [cytosol] | several | - | - | -
Taurine transport via ABC system (periplasm) | ATP [cytosol] + H2O [cytosol] + Taurine [periplasm] → ADP [cytosol] + H+ [cytosol] + Phosphate [cytosol] + Taurine [cytosol] | several | 3.6.3.36 | - | -
UHBZ1t LPAREN pp RPAREN | H+ [periplasm] + 4-Hydroxybenzoate [periplasm] ⇌ 4-Hydroxybenzoate [cytosol] + H+ [cytosol] | several | - | - | -
D-carnitine outward transport (H+ antiport) | D-Carnitine [periplasm] + H+ [periplasm] ⇌ D-Carnitine [cytosol] + H+ [cytosol] | several | - | WP_086607877.1 | -
L-carnitine/D-carnitine antiporter (periplasm) | D-Carnitine [cytosol] + L-Carnitine [periplasm] → L-Carnitine [cytosol] + D-Carnitine [periplasm] | several | - | - | -
D-arabinose transport via proton symport (periplasm) | H+ [periplasm] + D Arabinose [periplasm] → H+ [cytosol] + D Arabinose [cytosol] | several | - | - | -
D-arabinose transport via proton antiport (periplasm) | H+ [periplasm] + D Arabinose [cytosol] → H+ [cytosol] + D Arabinose [periplasm] | several | - | WP_086606773.1 | -
L-threonine efflux transport via proton antiport (periplasm) | L-Threonine [cytosol] + H+ [periplasm] → H+ [cytosol] + L-Threonine [periplasm] | several | - | WP_086607251.1 | -
L-threonine reversible transport via proton symport (periplasm) | H+ [periplasm] + L-Threonine [periplasm] ⇌ H+ [cytosol] + L-Threonine [cytosol] | several | - | - | -

Genes: WP_086607329.1, WP_086607319.1, WP_086607877.1, WP_086606773.1, WP_086607837.1, WP_086606626.1, WP_086607530.1, WP_086608808.1, WP_086607215.1, WP_086609195.1, WP_086607178.1, WP_086606517.1, WP_086606600.1, WP_086607276.1, WP_086608075.1, WP_086608926.1, WP_086608881.1, WP_086607563.1, WP_086607251.1